A KEGG organism pathway
Organism: Chryseobacterium indoltheticum (Prokaryotes > Bacteria > Bacteroidota > Chryseobacterium)
Projected from a reference pathway through KEGG orthologs, so not all of it need apply to this organism.

Reaction sequence 1 (genes listed for only part of it)
Step 1: L-Aspartate => 4-Phospho-L-aspartate. ATP + L-Aspartate <=> ADP + 4-Phospho-L-aspartate (R00480, EC 2.7.2.4). Catalysed by aspartate kinase: EG358_06160; bifunctional aspartokinase / homoserine dehydrogenase 1: EG358_03795.
Step 2: 4-Phospho-L-aspartate => L-Aspartate 4-semialdehyde. L-Aspartate 4-semialdehyde + Orthophosphate + NADP+ <=> 4-Phospho-L-aspartate + NADPH + H+ (R02291, EC 1.2.1.11). Catalysed by aspartate-semialdehyde dehydrogenase: EG358_02860.
Step 3: L-Aspartate 4-semialdehyde => (2S,4S)-4-Hydroxy-2,3,4,5-tetrahydrodipicolinate. L-Aspartate 4-semialdehyde + Pyruvate <=> (2S,4S)-4-Hydroxy-2,3,4,5-tetrahydrodipicolinate + H2O (R10147, EC 4.3.3.7). Catalysed by 4-hydroxy-tetrahydrodipicolinate synthase: EG358_05505.
Step 4: (2S,4S)-4-Hydroxy-2,3,4,5-tetrahydrodipicolinate => 2,3,4,5-Tetrahydrodipicolinate. 2,3,4,5-Tetrahydrodipicolinate + NAD+ + H2O <=> (2S,4S)-4-Hydroxy-2,3,4,5-tetrahydrodipicolinate + NADH + H+ (R04198, EC 1.17.1.8). Catalysed by 4-hydroxy-tetrahydrodipicolinate reductase: EG358_12880, dapB (EG358_17005). Alternatively: 2,3,4,5-Tetrahydrodipicolinate + NADP+ + H2O <=> (2S,4S)-4-Hydroxy-2,3,4,5-tetrahydrodipicolinate + NADPH + H+ (R04199, EC 1.17.1.8). Catalysed by 4-hydroxy-tetrahydrodipicolinate reductase: EG358_12880, dapB.
Step 5: 2,3,4,5-Tetrahydrodipicolinate => N-Succinyl-2-L-amino-6-oxoheptanedioate. Succinyl-CoA + 2,3,4,5-Tetrahydrodipicolinate + H2O <=> CoA + N-Succinyl-2-L-amino-6-oxoheptanedioate (R04365, EC 2.3.1.117). Catalysed by 2,3,4,5-tetrahydropyridine-2,6-dicarboxylate N-succinyltransferase: EG358_11965.
Step 6: N-Succinyl-2-L-amino-6-oxoheptanedioate <=> N-Succinyl-LL-2,6-diaminoheptanedioate. N-Succinyl-LL-2,6-diaminoheptanedioate + 2-Oxoglutarate <=> N-Succinyl-2-L-amino-6-oxoheptanedioate + L-Glutamate (R04475, EC 2.6.1.17). Catalysed by acetylornithine/N-succinyldiaminopimelate aminotransferase: EG358_10785, EG358_17410.
Step 7: N-Succinyl-LL-2,6-diaminoheptanedioate => LL-2,6-Diaminoheptanedioate. Reaction R02734. No gene is listed for this step.
Step 8: LL-2,6-Diaminoheptanedioate <=> meso-2,6-Diaminoheptanedioate (R02735, EC 5.1.1.7). Catalysed by diaminopimelate epimerase: EG358_10645.
Step 9: meso-2,6-Diaminoheptanedioate => L-Lysine. meso-2,6-Diaminoheptanedioate <=> L-Lysine + CO2 (R00451, EC 4.1.1.20). Catalysed by diaminopimelate decarboxylase: lysA (EG358_02410).

Further reactions
* meso-2,6-Diaminoheptanedioate => UDP-N-acetylmuramoyl-L-alanyl-gamma-D-glutamyl-meso-2,6-diaminopimelate. ATP + UDP-N-acetylmuramoyl-L-alanyl-D-glutamate + meso-2,6-Diaminoheptanedioate <=> ADP + Orthophosphate + UDP-N-acetylmuramoyl-L-alanyl-gamma-D-glutamyl-meso-2,6-diaminopimelate (R02788, EC 6.3.2.13). Catalysed by UDP-N-acetylmuramoyl-L-alanyl-D-glutamate--2,6-diaminopimelate ligase: EG358_01130.
* UDP-N-acetylmuramoyl-L-alanyl-gamma-D-glutamyl-meso-2,6-diaminopimelate => UDP-N-acetylmuramoyl-L-alanyl-D-glutamyl-6-carboxy-L-lysyl-D-alanyl-D-alanine. ATP + UDP-N-acetylmuramoyl-L-alanyl-gamma-D-glutamyl-meso-2,6-diaminopimelate + D-Alanyl-D-alanine <=> ADP + Orthophosphate + UDP-N-acetylmuramoyl-L-alanyl-D-glutamyl-6-carboxy-L-lysyl-D-alanyl-D-alanine (R04617, EC 6.3.2.10). Catalysed by Alr-MurF fusion protein: EG358_01490; UDP-N-acetylmuramoyl-tripeptide--D-alanyl-D-alanine ligase: murF (EG358_06565).
* L-Homoserine <=> L-Aspartate 4-semialdehyde. L-Homoserine + NAD+ <=> L-Aspartate 4-semialdehyde + NADH + H+ (R01773, EC 1.1.1.3). Catalysed by bifunctional aspartokinase / homoserine dehydrogenase 1: EG358_03795.
* L-Homoserine <=> L-Aspartate 4-semialdehyde. L-Homoserine + NADP+ <=> L-Aspartate 4-semialdehyde + NADPH + H+ (R01775, EC 1.1.1.3). Catalysed by bifunctional aspartokinase / homoserine dehydrogenase 1: EG358_03795.

This pathway is Lysine biosynthesis - Chryseobacterium indoltheticum.
KEGG pathway cil00300
Class: Metabolism > Amino acid metabolism
